Carbohydrate-active enzymes of one genome, by CAZy family (locus or protein name [GenBank protein]).
Glycoside Hydrolases (GH) in 41 proteins; GlycosylTransferases (GT) in 40 proteins; Polysaccharide Lyases (PL) in 2 proteins; Carbohydrate Esterases (CE) in 5 proteins; Auxiliary Activitys (AA) in 1 proteins; Carbohydrate-Binding Modules (CBM) in 9 proteins

GH3 (4): SAMN04490209_3395 [SDV11100.1]; SAMN04490209_1444 [SDU98095.1]; SAMN04490209_3819 [SDV13180.1]; SAMN04490209_3542 [SDV11929.1]
GH13 (5): SAMN04490209_0498 [SDU90398.1]; SAMN04490209_2161 [SDV03934.1]; SAMN04490209_2477 [SDV05920.1]; SAMN04490209_2478 [SDV05928.1]; SAMN04490209_2129 [SDV03728.1]
GH13+CBM20 (1): SAMN04490209_4105 [SDV13742.1]
GH15 (1): SAMN04490209_2911 [SDV08364.1]
GH17 (1): SAMN04490209_3179 [SDV09837.1]
GH17+GT2 (1): SAMN04490209_3675 [SDV12654.1]
GH19 (1): SAMN04490209_3745 [SDV12940.1]
GH23 (5): SAMN04490209_3408 [SDV11176.1]; SAMN04490209_5547 [SDV16526.1]; SAMN04490209_0915 [SDU93739.1]; SAMN04490209_0502 [SDU90432.1]; SAMN04490209_3281 [SDV10448.1]
GH23+CBM50+CBM50 (1): SAMN04490209_2594 [SDV06586.1]
GH24 (1): SAMN04490209_1407 [SDU97777.1]
GH39 (1): SAMN04490209_2927 [SDV08460.1]
GH50 (1): SAMN04490209_3611 [SDV12329.1]
GH68 (1): SAMN04490209_2777 [SDV07601.1]
GH73 (1): SAMN04490209_1070 [SDU95014.1]
GH77 (1): SAMN04490209_2130 [SDV03737.1]
GH102 (1): SAMN04490209_5483 [SDV16400.1]
GH103 (2): SAMN04490209_0148 [SDU87343.1]; SAMN04490209_0141 [SDU87269.1]
GH186 (2): SAMN04490209_3725 [SDV12874.1]; SAMN04490209_4606 [SDV14697.1]
GHnc (6): SAMN04490209_3048 [SDV09107.1]; SAMN04490209_5802 [SDV17000.1]; SAMN04490209_4744 [SDV14963.1]; SAMN04490209_1920 [SDV02020.1]; SAMN04490209_0821 [SDU92971.1]; SAMN04490209_0142 [SDU87278.1]
GT2 (9): SAMN04490209_3968 [SDV13475.1]; SAMN04490209_2123 [SDV03678.1]; SAMN04490209_2251 [SDV04575.1]; SAMN04490209_3822 [SDV13190.1]; SAMN04490209_2923 [SDV08436.1]; SAMN04490209_4537 [SDV14563.1]; SAMN04490209_4495 [SDV14482.1]; SAMN04490209_4833 [SDV15125.1]; SAMN04490209_4605 [SDV14695.1]
GT4 (10): SAMN04490209_2928 [SDV08467.1]; SAMN04490209_3310 [SDV10610.1]; SAMN04490209_3312 [SDV10623.1]; SAMN04490209_0601 [SDU91225.1]; SAMN04490209_0405 [SDU89617.1]; SAMN04490209_2929 [SDV08473.1]; SAMN04490209_4507 [SDV14505.1]; SAMN04490209_2926 [SDV08454.1]; SAMN04490209_4500 [SDV14492.1]; SAMN04490209_4496 [SDV14484.1]
GT5 (1): SAMN04490209_2132 [SDV03750.1]
GT9 (2): SAMN04490209_4509 [SDV14509.1]; SAMN04490209_4508 [SDV14507.1]
GT19 (1): SAMN04490209_3651 [SDV12548.1]
GT28 (1): SAMN04490209_4013 [SDV13562.1]
GT30 (1): SAMN04490209_4485 (fragment) [SDV14462.1]
GT35 (1): SAMN04490209_4626 [SDV14736.1]
GT51 (5): SAMN04490209_5101 [SDV15646.1]; SAMN04490209_0345 [SDU89092.1]; SAMN04490209_4565 [SDV14618.1]; SAMN04490209_4351 [SDV14205.1]; SAMN04490209_5424 [SDV16283.1]
GT83 (2): SAMN04490209_1466 [SDU98280.1]; SAMN04490209_2248 [SDV04553.1]
GT104 (1): SAMN04490209_3256 [SDV10305.1]
GT119 (2): SAMN04490209_4014 [SDV13564.1]; SAMN04490209_0140 [SDU87256.1]
GT121 (1): SAMN04490209_4494 [SDV14480.1]
GT133 (1): SAMN04490209_3314 [SDV10634.1]
GTnc (1): SAMN04490209_2492 [SDV06015.1]
PL5 (1): SAMN04490209_3974 [SDV13487.1]
PL7 (1): SAMN04490209_5502 [SDV16437.1]
CE4 (2): SAMN04490209_1165 [SDU95818.1]; SAMN04490209_0080 [SDU86702.1]
CE4+GH153 (1): SAMN04490209_4834 [SDV15127.1]
CE9 (1): SAMN04490209_0509 [SDU90492.1]
CE11 (1): SAMN04490209_4007 [SDV13550.1]
AA10 (1): SAMN04490209_5549 [SDV16530.1]
CBM5 (1): SAMN04490209_1606 [SDU99430.1]
CBM48+GH13 (3): SAMN04490209_2127 [SDV03713.1]; SAMN04490209_2476 [SDV05915.1]; SAMN04490209_2131 [SDV03743.1]
CBM50 (3): SAMN04490209_4696 [SDV14869.1]; SAMN04490209_3634 [SDV12467.1]; SAMN04490209_4458 [SDV14410.1]

Together, these records describe Pseudomonas rhodesiae BS2777.